One subsystem of EMBL GEMs Solimonas soli DSM 21787, a genome-scale metabolic model of Solimonas soli DSM 21787: 21 reactions and 16 genes.
The model file names no subsystems; reactions are grouped by the subsystem or pathway that their identifiers have in BiGG, VMH, KEGG or MetaCyc, so a group may be only a fragment of its pathway.

1. 3-hydroxyisobutyryl-CoA hydrolase, EC 3.1.2.4
   H2O + (S)-3-Hydroxyisobutyryl-CoA → CoA + H+ + 3-Hydroxy-2-methylpropanoate  (cytosol)

2. 3-hydroxyisobutyrate dehydrogenase, EC 1.1.1.35
   NAD+ + 3-Hydroxy-2-methylpropanoate → H+ + NADH + (S)-Methylmalonate semialdehyde  (cytosol)
   Genes: WP_028080789.1

3. Acetolactate synthase, EC 2.2.1.6
   H+ + 2 Pyruvate → (S)-2-Acetolactate + CO2  (cytosol)

4. Ketol-acid reductoisomerase (2,3-dihydroxy-3-methylbutanoate), EC 1.1.1.86
   (R)-2,3-Dihydroxy-3-methylbutanoate + NADP+ ⇌ (S)-2-Acetolactate + H+ + NADPH  (cytosol)
   Genes: WP_028081388.1

5. Acyl CoA dehydrogenase  isobutyryl CoA, EC 1.3.99.2
   O2 + 2 Isobutyryl-CoA → 2 H2O + 2 2-Methylprop-2-enoyl-CoA  (cytosol)
   Genes: WP_028080707.1 or WP_084196796.1

6. Dihydroxy-acid dehydratase (2,3-dihydroxy-3-methylbutanoate), EC 4.2.1.9
   (R)-2,3-Dihydroxy-3-methylbutanoate → 3-Methyl-2-oxobutanoate + H2O  (cytosol)
   Genes: WP_028079225.1 or WP_028080588.1

7. 2-isopropylmalate synthase, EC 2.3.3.13
   3-Methyl-2-oxobutanoate + Acetyl-CoA + H2O → 3-Carboxy-3-hydroxy-4-methylpentanoate + CoA + H+  (cytosol)
   Genes: WP_043114754.1

8. 2-isopropylmalate hydratase, EC 4.2.1.33
   2-Isopropylmaleate + H2O ⇌ 3-Carboxy-3-hydroxy-4-methylpentanoate  (cytosol)
   Genes: WP_028079013.1 or (WP_028079012.1 and WP_028079013.1)

9. Valine dehydrogenase, EC 1.4.1.23, 1.4.1.9
   H2O + NAD+ + L-Valine ⇌ 3-Methyl-2-oxobutanoate + H+ + NADH + Ammonium  (cytosol)
   Genes: WP_028080338.1

10. Valine transaminase, EC 2.6.1.6
   2-Oxoglutarate + L-Valine ⇌ 3-Methyl-2-oxobutanoate + L-Glutamate  (cytosol)
   Genes: WP_028079874.1 or WP_028080876.1

11. Isoleucine transaminase, EC 2.6.1.42
   2-Oxoglutarate + L-Isoleucine ⇌ (S)-3-Methyl-2-oxopentanoate + L-Glutamate  (cytosol)
   Genes: WP_028079874.1 or WP_028080876.1

12. Leucine transaminase, EC 2.6.1.67
   2-Oxoglutarate + L-Leucine ⇌ 4-Methyl-2-oxopentanoate + L-Glutamate  (cytosol)
   Genes: WP_028079874.1

13. Leucine transaminase (irreversible), EC 2.6.1.67
   4-Methyl-2-oxopentanoate + L-Glutamate → 2-Oxoglutarate + L-Leucine  (cytosol)
   Genes: WP_028080876.1

14. L leucine dehydrogenase, EC 1.4.1.9
   H2O + L-Leucine + NAD+ ⇌ 4-Methyl-2-oxopentanoate + H+ + NADH + Ammonium  (cytosol)
   Genes: WP_028080338.1

15. 3-isopropylmalate dehydrogenase, EC 1.1.1.85
   3-Carboxy-2-hydroxy-4-methylpentanoate + NAD+ → 3-Carboxy-4-methyl-2-oxopentanoate + H+ + NADH  (cytosol)
   Genes: WP_028079010.1

16. 2-Oxo-4-methyl-3-carboxypentanoate decarboxylation, EC 1.1.1.85
   3-Carboxy-4-methyl-2-oxopentanoate + H+ → 4-Methyl-2-oxopentanoate + CO2  (cytosol)
   Genes: none (spontaneous)

17. 3-isopropylmalate dehydratase, EC 4.2.1.33
   3-Carboxy-2-hydroxy-4-methylpentanoate ⇌ 2-Isopropylmaleate + H2O  (cytosol)
   Genes: WP_028079013.1 or (WP_028079012.1 and WP_028079013.1)

18. L-threonine deaminase, EC 4.3.1.19
   L-Threonine → 2-Oxobutanoate + Ammonium  (cytosol)
   Genes: WP_028079354.1 or WP_028079953.1 or WP_028080634.1

19. 2-aceto-2-hydroxybutanoate synthase, EC 2.2.1.6
   2-Oxobutanoate + H+ + Pyruvate → (S)-2-Aceto-2-hydroxybutanoate + CO2  (cytosol)

20. Ketol-acid reductoisomerase (2-Acetolactate), EC 1.1.1.86
   (S)-2-Aceto-2-hydroxybutanoate + H+ + NADPH ⇌ (R)-2,3-Dihydroxy-3-methylpentanoate + NADP+  (cytosol)
   Genes: WP_028081388.1

21. Dihydroxy-acid dehydratase (2,3-dihydroxy-3-methylpentanoate), EC 4.2.1.9
   (R)-2,3-Dihydroxy-3-methylpentanoate → (S)-3-Methyl-2-oxopentanoate + H2O  (cytosol)
   Genes: WP_028079225.1 or WP_028080588.1

Genes: WP_028080707.1, WP_084196796.1, WP_028079225.1, WP_028080588.1, WP_028080789.1, WP_028079874.1, WP_028080876.1, WP_028079010.1, WP_028079013.1, WP_028079012.1, WP_043114754.1, WP_028081388.1, WP_028080338.1, WP_028079354.1, WP_028079953.1, WP_028080634.1

Subsystem: Valine, leucine, and isoleucine metabolism